# RNA processing > pre-mRNA splicing > U2-type-intron-specific major spliceosome > U4/U6 small nuclear ribonucleoprotein particle (snRNP) > protein factor (NHP2L1/SNU13)

Organism: Trochodendron aralioides
Source: MapMan bin assignment (PLAZA 5.0)

Genes assigned to this bin (8):
TAR371G0534, TAR383G0378, TAR623G1184, TAR625G0003, TAR374G1019, TAR636G0842, TAR633G1360, TAR369G0132

Identifier: 16.2.1.3.4
Parent bin: RNA processing > pre-mRNA splicing > U2-type-intron-specific major spliceosome > U4/U6 small nuclear ribonucleoprotein particle (snRNP)
